L-lysine biosynthesis via AAA pathway in Aspergillus ochraceoroseus

Class: Amino-acid biosynthesis. Proteins placed by automatic annotation (unreviewed entries).

Sub-pathway: L-alpha-aminoadipate from 2-oxoglutarate
Step 1 of 5: homocitrate synthase (EC 2.3.3.14). Genes: AOCH_001706 (A0A0F8WA19)
  acetyl-CoA + 2-oxoglutarate + H2O = (2R)-homocitrate + CoA + H(+) [RHEA:12929]
Step 3 of 5: homoaconitate hydratase (EC 4.2.1.36). Genes: AOCH_005668 (A0A0F8XBH5)
  (2R,3S)-homoisocitrate = cis-homoaconitate + H2O [RHEA:15485]

Sub-pathway: L-lysine from L-alpha-aminoadipate (fungal route)
Step 1 of 3: L-2-aminoadipate reductase (EC 1.2.1.95); L-aminoadipate-semialdehyde dehydrogenase (EC 1.2.1.31). Genes: AOCH_005357 (A0A0F8UU69)
  (S)-2-amino-6-oxohexanoate + AMP + diphosphate + NADP(+) = L-2-aminoadipate + NADPH + ATP + H(+) [RHEA:46936]
  (S)-2-amino-6-oxohexanoate + NADP(+) + H2O = L-2-aminoadipate + NADPH + 2 H(+) [RHEA:12304]
  (S)-2-amino-6-oxohexanoate + NAD(+) + H2O = L-2-aminoadipate + NADH + 2 H(+) [RHEA:12308]
Step 3 of 3: saccharopine dehydrogenase (NAD(+), L-lysine-forming) (EC 1.5.1.7). Genes: AOCH_005484 (A0A0F8UWA3)
  L-saccharopine + NAD(+) + H2O = L-lysine + 2-oxoglutarate + NADH + H(+) [RHEA:12440]
